Trehalose biosynthesis in Montanilutibacter psychrotolerans

Class: Glycan biosynthesis. Proteins placed by automatic annotation (unreviewed entries).

Member: alpha,alpha-trehalose-phosphate synthase (UDP-forming) (EC 2.4.1.15). Genes: otsA (EER27_07575, A0A3M8T0L4)
  D-glucose 6-phosphate + UDP-alpha-D-glucose = alpha,alpha-trehalose 6-phosphate + UDP + H(+) [RHEA:18889]
Member: trehalose-phosphatase (EC 3.1.3.12). Genes: otsB (EER27_12490, A0A3M8SVP1), otsB (EER27_07565, A0A3M8SZB4)
  alpha,alpha-trehalose 6-phosphate + H2O = alpha,alpha-trehalose + phosphate [RHEA:23420]
